Organism: Corynebacterium durum F0235. Proteins placed by automatic annotation (unreviewed entries).

Sub-pathway: D-glyceraldehyde 3-phosphate and acetaldehyde from 2-deoxy-alpha-D-ribose 1-phosphate
Step 2 of 2: deoxyribose-phosphate aldolase (EC 4.1.2.4). Genes: deoC (HMPREF9997_00538, L1MKD9)
  2-deoxy-D-ribose 5-phosphate = D-glyceraldehyde 3-phosphate + acetaldehyde [RHEA:12821]

Pathway: 2-deoxy-D-ribose 1-phosphate degradation (carbohydrate degradation) in Corynebacterium durum F0235.
